Carbohydrate-active enzymes of one genome, by CAZy family (locus or protein name [GenBank protein]).
Glycoside Hydrolases (GH) in 42 proteins; GlycosylTransferases (GT) in 37 proteins; Polysaccharide Lyases (PL) in 3 proteins; Carbohydrate Esterases (CE) in 5 proteins; Auxiliary Activitys (AA) in 2 proteins; Carbohydrate-Binding Modules (CBM) in 16 proteins

GH1 (2): LYZ37_10315 [WCP66273.1]; LYZ37_22665 (AscB) [WCP69325.1]
GH2 (2): LYZ37_03070 (EbgA) [WCP67712.1]; LYZ37_03020 [WCP67702.1]
GH3 (1): LYZ37_02685 (NagZ) [WCP67642.1]
GH9 (1): LYZ37_02380 [WCP67584.1]
GH13 (7): LYZ37_11320 (TreC) [WCP66446.1]; LYZ37_17005 [WCP70121.1]; LYZ37_17760 [WCP69855.1]; LYZ37_15990 [WCP69519.1]; LYZ37_20820 [WCP68972.1]; LYZ37_18045 [WCP69910.1]; LYZ37_16055 [WCP69532.1]
GH18+CBM5 (1): LYZ37_21465 [WCP69094.1]
GH19+CBM5 (1): LYZ37_03495 [WCP67794.1]
GH20 (3): LYZ37_03830 [WCP67858.1]; LYZ37_02370 [WCP67582.1]; LYZ37_15665 [WCP69458.1]
GH23 (5): LYZ37_01665 (MltC) [WCP67447.1]; LYZ37_24135 [WCP70254.1]; LYZ37_02760 [WCP67657.1]; LYZ37_03760 (MltF) [WCP67845.1]; LYZ37_02725 (SltY) [WCP67650.1]
GH23+CBM50+CBM50+CBM50 (1): LYZ37_11435 [WCP66469.1]
GH32 (1): LYZ37_06085 [WCP68287.1]
GH36 (2): LYZ37_03025 [WCP67703.1]; LYZ37_05105 [WCP68105.1]
GH38 (2): LYZ37_15985 [WCP69518.1]; LYZ37_15965 (MngB) [WCP69514.1]
GH73 (1): LYZ37_10850 (FlgJ) [WCP66358.1]
GH77 (1): LYZ37_22255 (MalQ) [WCP69247.1]
GH94 (1): LYZ37_02365 [WCP67581.1]
GH102 (1): LYZ37_03415 (MltA) [WCP67778.1]
GH103 (1): LYZ37_10185 [WCP66249.1]
GHnc (4): LYZ37_12650 [WCP66694.1]; LYZ37_07340 [WCP68615.1]; LYZ37_09810 (MltG) [WCP66179.1]; LYZ37_11250 [WCP66436.1]
GT1 (3): LYZ37_12540 [WCP66681.1]; LYZ37_18440 (fragment) [WCP69986.1]; LYZ37_18445 (fragment) [WCP69987.1]
GT2 (7): LYZ37_08250 [WCP65881.1]; LYZ37_07740 [WCP65783.1]; LYZ37_16465 [WCP69612.1]; LYZ37_00580 [WCP67254.1]; LYZ37_00635 [WCP67265.1]; LYZ37_00595 [WCP67257.1]; LYZ37_05315 [WCP68142.1]
GT4 (10): LYZ37_07705 [WCP65777.1]; LYZ37_07695 [WCP65775.1]; LYZ37_07735 [WCP65782.1]; LYZ37_07700 [WCP65776.1]; LYZ37_00780 [WCP67293.1]; LYZ37_00690 [WCP67276.1]; LYZ37_18435 [WCP69985.1]; LYZ37_00775 [WCP67292.1]; LYZ37_00695 [WCP67277.1]; LYZ37_00725 [WCP67283.1]
GT4+CE4 (1): LYZ37_00630 [WCP67264.1]
GT5 (1): LYZ37_04885 (GlgA) [WCP68062.1]
GT9 (3): LYZ37_00585 [WCP67255.1]; LYZ37_00575 [WCP67253.1]; LYZ37_00625 (WaaF) [WCP67263.1]
GT19 (1): LYZ37_11480 (LpxB) [WCP66478.1]
GT28 (1): LYZ37_11950 (MurG) [WCP66570.1]
GT30 (1): LYZ37_00615 (WaaA) [WCP67261.1]
GT32 (1): LYZ37_00620 [WCP67262.1]
GT35 (1): LYZ37_22260 [WCP69248.1]
GT44 (1): LYZ37_24315 (fragment) [WCP70289.1]
GT51 (2): LYZ37_13805 [WCP66897.1]; LYZ37_02315 (MrcB) [WCP67571.1]
GT119 (2): LYZ37_11245 (RodA) [WCP66435.1]; LYZ37_11955 (FtsW) [WCP66571.1]
GT121 (1): LYZ37_07715 [WCP68618.1]
GTnc (1): LYZ37_07725 [WCP65780.1]
PL6 (1): LYZ37_18175 [WCP69936.1]
PL17 (2): LYZ37_18230 [WCP69947.1]; LYZ37_18225 [WCP69946.1]
CE4 (1): LYZ37_16210 (PuuE) [WCP69562.1]
CE9 (2): LYZ37_21850 (NagA) [WCP69168.1]; LYZ37_03855 (NagA) [WCP67863.1]
CE11 (1): LYZ37_11925 (LpxC) [WCP66565.1]
AA10+CBM5 (1): LYZ37_15450 [WCP69415.1]
AA10+CBM73 (1): LYZ37_20675 (GbpA) [WCP68944.1]
CBM5+CBM5 (1): LYZ37_16415 [WCP69602.1]
CBM5+GH18 (1): LYZ37_18830 [WCP70061.1]
CBM41+CBM48+GH13+GH13 (1): LYZ37_19355 (PulA) [WCP68693.1]
CBM48+GH13 (2): LYZ37_22250 (GlgB) [WCP69246.1]; LYZ37_21795 (GlgX) [WCP69158.1]
CBM50 (3): LYZ37_02115 (NlpD) [WCP67534.1]; LYZ37_00180 [WCP67184.1]; LYZ37_17380 [WCP70124.1]
CBM50+CBM50+CBM50 (1): LYZ37_13450 [WCP66841.1]
CBM51+CBM51 (1): LYZ37_06030 [WCP68276.1]

The entry described above is Vibrio tubiashii FP17.